XMP biosynthesis via de novo pathway in Heliomicrobium undosum

Class: Purine metabolism. Proteins placed by automatic annotation (unreviewed entries).

Sub-pathway: XMP from IMP
Step 1 of 1: IMP dehydrogenase (EC 1.1.1.205). Genes: guaB (GTO91_02285, A0A845KYG7)
  IMP + NAD(+) + H2O = XMP + NADH + H(+) [RHEA:11708]
